Organism: Saccharum spontaneum
Source: MapMan bin assignment (PLAZA 5.0)

Genes assigned to this bin (4):
Sspon.04G0016820-1A, Sspon.04G0016750-4D, Sspon.04G0016750-3C, Sspon.04G0016750-2B

MapMan bin: External stimuli response > pathogen > defense mechanisms > systemic acquired resistance (SAR) > regulatory protein (SNI1)
Identifier: 26.9.3.1.3
Parent bin: External stimuli response > pathogen > defense mechanisms > systemic acquired resistance (SAR)
